Furfural degradation - Paraburkholderia terricola
KEGG pathway pts00365
Organism: Paraburkholderia terricola (Prokaryotes > Bacteria > Betaproteobacteria > Paraburkholderia)
Genes are placed on KEGG's reference pathway by orthology. The organism may not use every step.
Only part of this genome's gene assignments is listed here.
Class: Metabolism > Xenobiotics biodegradation and metabolism

[Reactions]
* Furfural => 2-Furoate. Furfural + H2O + Oxygen <=> 2-Furoate + Hydrogen peroxide (R10212). Catalysed by 5-(hydroxymethyl)furfural/furfural oxidase: CUJ90_26195.
* 5-Hydroxymethyl-2-furaldehyde => 2,5-Furandicarboxylate. 5-Hydroxymethyl-2-furaldehyde + 3 Oxygen + 2 H2O <=> 2,5-Furandicarboxylate + 3 Hydrogen peroxide (R10858, EC 1.1.3.47). Catalysed by 5-(hydroxymethyl)furfural/furfural oxidase: CUJ90_26195.
